L-ascorbate biosynthesis I (L-galactose pathway)

Organism: Prunus persica
Source: PpersicaCyc enzyme list, placed on PMN pathways by enzyme name (computationally predicted pathway/genome database)

Identifier: PWY-882
Synonyms: vitamin C biosynthesis; ascorbic acid biosynthesis; L-ascorbic acid biosynthesis I; Smirnoff-Wheeler pathway
Pathway class: Ascorbate Biosynthesis
Evidence in the reference record: computational

Summary (from the reference record of this pathway):
Ascorbate (vitamin C) is an important antioxidant and an enzyme cofactor. Higher plants and higher animals (but not humans) can synthesize ascorbate. Plants provide the major dietary vitamin C source for humans. The plant ascorbate biosynthesis pathways have only been recently proposed. They differ from what was found in mammals. About the different routes of ascorbate biosynthesis in plants: The existence of alternative routes in plants and the contribution of each route to ascorbate biosynthesis in vivo have been under debate. Wheeler et al originally proposed a so called linear L-galactose pathway (depicted here) that will require PMI (phosphomannose isomerase), PMM (phosphomannomutase) and VTC1 (GDP-D-mannose pyrophosphorylase) among the others [PMID 9620799]. The failure of detecting PMI activity in many plants in the past has prompted the search for alternative routes and the subsequent proposal of the L-gulose pathway (see L-ascorbate biosynthesis II (plants, L-gulose pathway)) [PMID 12954627], VTC2 cycle (see VTC2 cycle) [PMID 17485667], and extended VTC2 cycle (see extended VTC2 cycle) [PMID 17950389]. However, the recent detection of PMI activity in Arabidopsis, the lower ascorbate contents observed in a PMI silencing line of tobacco, and conversely the higher ascorbate contents obtained in a PMI over-expressing line, and the lower ascorbate levels in the Arabidopsis VTC1 mutants all argue in favor of the linear L-galactose pathway (reviewed in [PMID 18824398]). Another controversial is on VTC2/VTC5. Two activities of VTC2 have been reported, GDP-L-galactose phosphorylase and GDP-L-galactose: hexose-1-P guanylyltransferase. One study suggested the major activity of VTC2 being the guanylyltransferase activity [PMID 17485667], whereas another study suggested phosphorylase being the major activity of VTC2 [PMID 17462988]. The guanylyltransferase activity is critical for the VTC2 cycle and the extended VTC2 cycle. Nonetheless, both activities lead to the formation of L-galactose-1-P, an intermediate in the L-galactose pathway. Arabidopsis double mutants of VTC2/VTC5 are seedling lethal, which can be rescued by supplementation with L-galactose [PMID 17877701]. It demonstrates that the L-galactose pathway is a critical source of ascorbate, at least in Arabidopsis. The extended VTC2 cycle, includes an extra yet unidentified enzyme in comparison with the VTC2 cycle. The putative GDP-D-mannose 2"-epimerase catalyzes the reversible conversion of GDP-D-glucose to GDP-D-mannose. GDP-D-glucose, that can be formed by VTC2, strongly inhibits the GDP-D-mannose 3",5"-epimerase, another enzyme in the VTC2 cycle. Thus, the conversion of the "toxic" GDP-D-glucose by the extended VTC2 cycle puts the pathway in favor over the original VTC2 cycle (reviewed in [PMID 17950389]). In addition, the extended VTC2 cycle can make direct use of D-glucose-1-P which is derived from photosynthesis. The intermediate GDP-sugars in ascorbate biosynthesis are also substrates for cell wall polysaccharides and protein glycosylation. Regulation of ascorbate biosynthesis: Ascorabte biosynthesis is regulated at multiple levels (reviewed in [PMID 18824398]). Jasmonates, which have been shown to increase ascorbate levels in Arabidopsis, were found to induce expression of several genes in the ascorbate biosynthesis pathway, including VTC1, GME (GDP-D-mannose 3",5"-epimerase), and VTC2/VTC5. In addition, VTC2/VTC5, VTC4 (L-galactose-1-P phosphatase), and L-galactono-1,4-lactone dehydrogenase which catalyzes the last step of the L-galactose pathway, were shown regulated by light. The enzyme activity of GME was found under feedback inhibition. Feedback inhibition of VTC2, not at the enzyme activity level, were indicated at the transcriptional level. Experiments with Arabidopsis cell suspension culture indicate that the rate limiting step in ascorbate biosynthesis occurs between D-mannose and L-galactose [PMID 10517845, 16413588]. GME possibly catalyzes the rate limiting step in this pathway [PMID 16413588].

Steps:
1. β-D-fructofuranose 6-phosphate <=> D-mannopyranose 6-phosphate (EC 5.3.1.8; MANNPISOM-RXN)
   enzyme: mannose-6-phosphate isomerase, encoded by Prupe.3G142100, Prupe.1G313500
2. D-mannopyranose 6-phosphate => α-D-mannose 1-phosphate (EC 5.4.2.8; PHOSMANMUT-RXN)
   enzyme: phosphomannomutase, encoded by Prupe.2G213100, Prupe.1G329200, Prupe.8G033900, Prupe.2G162400
3. H+ + α-D-mannose 1-phosphate + GTP => GDP-α-D-mannose + diphosphate (EC 2.7.7.13; 2.7.7.13-RXN)
   enzyme: mannose-1-phosphate guanylyltransferase, encoded by Prupe.2G240500, Prupe.5G179900, Prupe.3G276900
4. GDP-α-D-mannose <=> GDP-β-L-galactose (EC 5.1.3.18; RXN-1882)
   enzyme: GDP-D-mannose:GDP-L-gulose epimerase, encoded by Prupe.6G342800, Prupe.1G374300, Prupe.1G025100
5. GDP-β-L-galactose + phosphate => H+ + GDP + β-L-galactose 1-phosphate (EC 2.7.7.69; RXNQT-4141)
   enzyme: GDP-L-galactose phosphorylase, encoded by Prupe.4G090900, Prupe.4G220800
6. β-L-galactose 1-phosphate + H2O => L-galactopyranose + phosphate (EC 3.1.3.93; RXNQT-4142)
   enzyme: L-galactose 1-phosphate phosphatase, encoded by Prupe.4G008700, Prupe.8G090900
7. L-galactopyranose + NAD+ => H+ + L-galactono-1,4-lactone + NADH (EC 1.1.1.316; RXN-1884)
   enzyme: L-galactose dehydrogenase, encoded by Prupe.8G157600
8. 2 oxidized c-type cytochrome + L-galactono-1,4-lactone => L-ascorbate + 2 reduced c-type cytochrome + 3 H+ (EC 1.3.2.3; GALACTONOLACTONE-DEHYDROGENASE-RXN)
   enzyme: L-galactono-1,4-lactone dehydrogenase, encoded by Prupe.7G046300, Prupe.7G046600, Prupe.7G046500

Genes (20): Prupe.3G142100, Prupe.1G313500, Prupe.2G213100, Prupe.1G329200, Prupe.8G033900, Prupe.2G162400, Prupe.2G240500, Prupe.5G179900, Prupe.3G276900, Prupe.6G342800, Prupe.1G374300, Prupe.1G025100, Prupe.4G090900, Prupe.4G220800, Prupe.4G008700, Prupe.8G090900, Prupe.8G157600, Prupe.7G046300, Prupe.7G046600, Prupe.7G046500
